L-methionine biosynthesis via de novo pathway in Spirosoma endbachense

Class: Amino-acid biosynthesis. Proteins placed by automatic annotation (unreviewed entries).

Sub-pathway: L-homocysteine from O-succinyl-L-homoserine
Step 1 of 1. Genes: metZ (GJR95_17835, A0A6P1VUK1)
  O-succinyl-L-homoserine + hydrogen sulfide = L-homocysteine + succinate [RHEA:27826]

Sub-pathway: L-homoserine from L-aspartate
Step 1 of 3: aspartate kinase (EC 2.7.2.4). Genes: GJR95_28490 (A0A6P1VZZ1), GJR95_30505 (A0A6P1W2F2)
  L-aspartate + ATP = 4-phospho-L-aspartate + ADP [RHEA:23776]
Step 1 of 3: aspartate kinase (EC 2.7.2.4); homoserine dehydrogenase (EC 1.1.1.3). Genes: thrA (GJR95_05985, A0A6P1WBQ0)
  L-aspartate + ATP = 4-phospho-L-aspartate + ADP [RHEA:23776]
  L-homoserine + NAD(+) = L-aspartate 4-semialdehyde + NADH + H(+) [RHEA:15757]
  L-homoserine + NADP(+) = L-aspartate 4-semialdehyde + NADPH + H(+) [RHEA:15761]
Step 2 of 3: aspartate-semialdehyde dehydrogenase (EC 1.2.1.11). Genes: asd (GJR95_27435, A0A6P1W445)
  L-aspartate 4-semialdehyde + phosphate + NADP(+) = 4-phospho-L-aspartate + NADPH + H(+) [RHEA:24284]

Sub-pathway: L-methionine from L-homocysteine (MetE route)
Step 1 of 1: 5-methyltetrahydropteroyltriglutamate--homocysteine S-methyltransferase (EC 2.1.1.14). Genes: metE (GJR95_39510, A0A6P1W5Y1)
  5-methyltetrahydropteroyltri-L-glutamate + L-homocysteine = tetrahydropteroyltri-L-glutamate + L-methionine [RHEA:21196]

Sub-pathway: L-methionine from L-homocysteine (MetH route)
Step 1 of 1: methionine synthase (EC 2.1.1.13). Genes: metH (GJR95_15530, A0A6P1VUN5)
  (6S)-5-methyl-5,6,7,8-tetrahydrofolate + L-homocysteine = (6S)-5,6,7,8-tetrahydrofolate + L-methionine [RHEA:11172]

Sub-pathway: O-acetyl-L-homoserine from L-homoserine
Step 1 of 1: homoserine O-acetyltransferase (EC 2.3.1.31). Genes: metX (GJR95_21000, A0A6P1VZ01)
  L-homoserine + acetyl-CoA = O-acetyl-L-homoserine + CoA [RHEA:13701]
